EDA signaling in hair follicle development
Organism: Mus musculus. WikiPathways WP3930.
This pathway was inferred from Mus musculus pathway "EDA Signalling in Hair Follicle Development", WP3652 revision 89222, with a 82.0% conversion rate.
Classified as: signaling pathway; altered nuclear factor kappa B signaling pathway; hair follicle cell; nuclear factor kappa B signaling pathway

EDA protein regulation of hair follicle growth and differentiation through activation Nf-kB pathway occurring by binding of p65/p50 complex. The new protein complex of Nf-kB/p65/p50 activates Wnt and Bmp pathway inhibitors stopping induction/patterning. Nf-kB complex then binds with Ltb and Shh to activate pathways for growth and differentiation. This pathway is based on figure 4 from Cui et al.

Steps of the pathway (the order is not curated; it follows the arrows of the diagram):
1. Eda -> Edar:Edaradd complex
2. Edar:Edaradd complex -> p50:p65 complex
3. p50:p65 complex binds Nf-kB
4. Nf-kB -> Dkk4:Dkk1 complex
5. Nf-kB binds Shh
6. Nf-kB binds Ltb
7. Nf-kB -> Sostdc1
8. Dkk4:Dkk1 complex -| Wnt3
9. Sostdc1 -| Bmp1
10. Gli1:Ptch1:Shh complex -> [Cell growth]
11. Relb:Ltb complex -> [Cell differentiation]

Gene products (13): Bmp1, Wnt3, Eda, Relb, Ltb, Edar, Dkk4, Sostdc1, Edaradd, Dkk1, Gli1, Ptch1, Shh

Linked pathways: Cell differentiation; Cell growth
Diagram labels: Induction / patterning
Notes on components:
- Bmp1: BMP Not Specified
- [Cell growth]: Identifier Not Found
- Ptch1: Ptc Not Specified
References:
- Cui CY et al. (2006) Ectodysplasin regulates the lymphotoxin-beta pathway for hair differentiation. Proc Natl Acad Sci U S A. PMID 16738056